Lipoprotein biosynthesis (diacylglyceryl transfer) in Clostridium cylindrosporum DSM 605

Class: Protein modification. Proteins placed by automatic annotation (unreviewed entries).

Member: phosphatidylglycerol--prolipoprotein diacylglyceryl transferase (EC 2.5.1.145). Genes: lgt (CLCY_4c00430, A0A0J8G2Z5)
  L-cysteinyl-[prolipoprotein] + a 1,2-diacyl-sn-glycero-3-phospho-(1'-sn-glycerol) = an S-1,2-diacyl-sn-glyceryl-L-cysteinyl-[prolipoprotein] + sn-glycerol 1-phosphate + H(+) [RHEA:56712]
